Protein biosynthesis > ribosome biogenesis > large ribosomal subunit (LSU) > LSU proteome > component RPL36
Physcomitrium patens, MapMan bin assignment (PLAZA 5.0)

Identifier: 17.1.2.1.37
Parent bin: Protein biosynthesis > ribosome biogenesis > large ribosomal subunit (LSU) > LSU proteome

Genes assigned to this bin (3):
- LOC112291478 (large ribosomal subunit protein eL36x)
- LOC112279206 (large ribosomal subunit protein eL36x)
- LOC112291862 (large ribosomal subunit protein eL36x)
